Lipopolysaccharide biosynthesis in Acinetobacter bereziniae LMG 1003 = CIP 70.12

Class: Bacterial outer membrane biogenesis. Proteins placed by automatic annotation (unreviewed entries).

Member: 3-deoxy-8-phosphooctulonate synthase (EC 2.5.1.55). Genes: kdsA (F938_02242, N9DDE3)
  D-arabinose 5-phosphate + phosphoenolpyruvate + H2O = 3-deoxy-alpha-D-manno-2-octulosonate-8-phosphate + phosphate [RHEA:14053]
Member: Kdo2-lipid IVA acyltransferase (EC 2.3.1.241). Genes: lpxL (F938_04679, N9EAJ4)
  an alpha-Kdo-(2->4)-alpha-Kdo-(2->6)-lipid IVA + a fatty acyl-[ACP] = an alpha-Kdo-(2->4)-alpha-Kdo-(2->6)-(acyl)-lipid IVA + holo-[ACP] [RHEA:69396]
